Organism: Desulfobacter BMAN-1, genome GCA_028768525.1 (Thermodesulfobacteriota); 11 of 11 orthologous groups of one pathway present.

- MurA, UDP-N-acetylglucosamine enolpyruvyl transferase (COG0766; EC 2.5.1.7): HUN04_02690 (WDP88701.1, 420 aa)
- MurB, UDP-N-acetylmuramate dehydrogenase (COG0812; 1.3.1.98): HUN04_06845 (WDP89454.1, 304 aa)
- MurC, UDP-N-acetylmuramate-alanine ligase (COG0773; EC 6.3.2.8): HUN04_03300 (WDP88813.1, 466 aa), HUN04_06840 (WDP89453.1, 455 aa)
- MurD, UDP-N-acetylmuramoylalanine-D-glutamate ligase (COG0771; EC 6.3.2.9): HUN04_06825 (WDP93189.1, 427 aa)
- MurE, UDP-N-acetylmuramyl tripeptide synthase (COG0769; EC 6.3.2.13): HUN04_06815 (WDP89449.1, 985 aa)
- MurF, UDP-N-acetylmuramyl pentapeptide synthase (COG0770; EC 6.3.2.10): HUN04_06815 (WDP89449.1, 985 aa)
- Rfe, UDP-N-acetylmuramyl pentapeptide phosphotransferase/UDP-N-acetylglucosamine-1-phosphate transferase (COG0472; EC 2.7.8.13): HUN04_06820 (WDP89450.1, 359 aa), HUN04_12890 (WDP90537.1, 545 aa)
- MurG, UDP-N-acetylglucosamine:LPS N-acetylglucosamine transferase (COG0707; EC 2.4.1.227): HUN04_06835 (WDP89452.1, 375 aa)
- MurI, Glutamate racemase (COG0796; EC 5.1.1.3): HUN04_15970 (WDP91110.1, 278 aa), HUN04_19145 (WDP91704.1, 297 aa)
- DdlA, D-alanine-D-alanine ligase (COG1181; EC 6.3.2.4): HUN04_19140 (WDP91703.1, 329 aa), HUN04_22930 (WDP92419.1, 323 aa)
- Alr, Alanine racemase (COG0787; EC 5.1.1.1): HUN04_19155 (WDP91706.1, 397 aa)

Pathway or system: Mureine biosynthesis.
